Protein homeostasis > ubiquitin-proteasome system > membrane-associated protein degradation > ER-associated protein degradation (ERAD) > substrate processing > deglycosylating peptide:N-glycanase (PNG1)
Quercus lobata, MapMan bin assignment (PLAZA 5.0)

Identifier: 19.2.4.2.3.4
Parent bin: Protein homeostasis > ubiquitin-proteasome system > membrane-associated protein degradation > ER-associated protein degradation (ERAD) > substrate processing

Genes assigned to this bin (1):
- PNG1 (peptide-N-glycanase 1)
